Organism: Paramicrobacterium agarici. Proteins placed by automatic annotation (unreviewed entries).

Sub-pathway: UMP from uracil
Step 1 of 1: uracil phosphoribosyltransferase (EC 2.4.2.9). Genes: upp (ATJ78_0135, A0A2A9DSV5)
  UMP + diphosphate = 5-phospho-alpha-D-ribose 1-diphosphate + uracil [RHEA:13017]

Pathway: UMP biosynthesis via salvage pathway (pyrimidine metabolism) in Paramicrobacterium agarici.
